Pathway: Endocrine and other factor-regulated calcium reabsorption - Gorilla gorilla gorilla (western lowland gorilla)
KEGG pathway ggo04961
Organism: Gorilla gorilla gorilla (western lowland gorilla) (Eukaryotes > Animals > Mammals > Primates)
Projected from a reference pathway through KEGG orthologs, so not all of it need apply to this organism.
Class: Organismal Systems > Excretory system

Interactions and regulation (reference wiring, genes placed by orthology):
  PTH activates PTH1R.
  PTH1R activates GNAS/101132215 [GNAS].
  GNAS/101132215 [GNAS] activates ADCY6/ADCY9.
  ADCY6/ADCY9 activates 3',5'-Cyclic AMP.
  3',5'-Cyclic AMP activates PRKACB/PRKACG/PRKACA.
  PRKACB/PRKACG/PRKACA activates TRPV5 by phosphorylation.
  Calcitriol binds VDR.
  VDR induces expression of TRPV5, CALB1 and SLC8A2/SLC8A1/SLC8A3.
  Estradiol-17beta binds ESR1.
  ESR1 induces expression of TRPV5, CALB1, ATP2B2 group (ATP2B2, ATP2B1, ATP2B4, ATP2B3) and SLC8A2/SLC8A1/SLC8A3.
  RAB11A binds TRPV5.
  TRPV5 binds RAB11A.
  KL activates ATP1A2 group (ATP1A2, ATP1A4, ATP1A3, ATP1A1, ATP1B2, ATP1B3, ATP1B1, ATP1B4, FXYD2, 101143506 [ATP1B]).
  ATP1A2 group indirectly activates SLC8A2/SLC8A1/SLC8A3.
  KLK1 activates BDKRB2.
  BDKRB2 activates GNAQ.
  GNAQ activates PLCB3 group (PLCB3, PLCB2, PLCB1, PLCB4).
  PLCB3 group activates Diacylglycerol.
  Diacylglycerol activates PRKCA/PRKCB/PRKCG.
  PRKCA/PRKCB/PRKCG activates TRPV5 by phosphorylation.
  KL activates TRPV5.
  Calcium cation binds CALB1.
  Calcium cation dissociates from CALB1.

Genes:
  KLK1 (101144843): kallikrein-1 [K01325; EC 3.4.21.35]
  DNM1 (101130050): dynamin-1 isoform X1 [K01528; EC 3.6.5.5]
  DNM3 (101133474): dynamin-3 isoform X1 [K01528; EC 3.6.5.5]
  FXYD2 (109023060): uncharacterized protein LOC109023060 isoform X1 [K01538]
  ATP1A2 (101132606): sodium/potassium-transporting ATPase subunit alpha-2 [K01539; EC 7.2.2.13]
  ATP1A4 (101133472): sodium/potassium-transporting ATPase subunit alpha-4 [K01539; EC 7.2.2.13]
  ATP1A3 (101136136): sodium/potassium-transporting ATPase subunit alpha-3 [K01539; EC 7.2.2.13]
  ATP1A1 (101154367): sodium/potassium-transporting ATPase subunit alpha-1 isoform X2 [K01539; EC 7.2.2.13]
  ATP1B2 (101133872): sodium/potassium-transporting ATPase subunit beta-2 [K01540]
  ATP1B3 (101140721): sodium/potassium-transporting ATPase subunit beta-3 isoform X1 [K01540]
  101143506: sodium/potassium-transporting ATPase subunit beta-3-like [K01540]
  ATP1B1 (101145254): sodium/potassium-transporting ATPase subunit beta-1 [K01540]
  ATP1B4 (101150859): protein ATP1B4 isoform X1 [K01540]
  PRKCA (101124828): protein kinase [K02677; EC 2.7.11.13]
  BDKRB2 (101132514): B2 bradykinin receptor isoform X1 [K03916]
  PRKACB (101134260): cAMP-dependent protein kinase catalytic subunit beta isoform X1 [K04345; EC 2.7.11.11]
  PRKACG (101151469): cAMP-dependent protein kinase catalytic subunit gamma [K04345; EC 2.7.11.11]
  PRKACA (129528907): cAMP-dependent protein kinase catalytic subunit alpha isoform X1 [K04345; EC 2.7.11.11]
  PTH1R (101131072): parathyroid hormone/parathyroid hormone-related peptide receptor isoform X2 [K04585]
  101132215: neuroendocrine secretory protein 55 [K04632]
  GNAS (109023045): guanine nucleotide-binding protein G(s) subunit alpha isoform X10 [K04632]
  GNAQ (101149651): guanine nucleotide-binding protein G(q) subunit alpha [K04634]
  CLTA (101151468): clathrin light chain A isoform X1 [K04644]
  CLTB (129533406): clathrin light chain B [K04645]
  CLTCL1 (101126779): clathrin heavy chain 2 isoform X1 [K04646]
  CLTC (101153825): clathrin heavy chain 1 isoform X2 [K04646]
  TRPV5 (101149871): transient receptor potential cation channel subfamily V member 5 [K04974]
  PTH (101143894): parathyroid hormone isoform X1 [K05261]
  SLC8A2 (101133167): sodium/calcium exchanger 2 [K05849]
  SLC8A1 (101140086): sodium/calcium exchanger 1 isoform X2 [K05849]
  SLC8A3 (101148991): sodium/calcium exchanger 3 isoform X1 [K05849]
  ATP2B2 (101125769): plasma membrane calcium-transporting ATPase 2 isoform X6 [K05850; EC 7.2.2.10]
  ATP2B1 (101129497): plasma membrane calcium-transporting ATPase 1 isoform X2 [K05850; EC 7.2.2.10]
  ATP2B4 (101146683): plasma membrane calcium-transporting ATPase 4 isoform X1 [K05850; EC 7.2.2.10]
  ATP2B3 (101151836): plasma membrane calcium-transporting ATPase 3 isoform X1 [K05850; EC 7.2.2.10]
  PLCB3 (101129357): 1-phosphatidylinositol 4,5-bisphosphate phosphodiesterase beta-3 [K05858; EC 3.1.4.11]
  PLCB2 (101140350): 1-phosphatidylinositol 4,5-bisphosphate phosphodiesterase beta-2 isoform X1 [K05858; EC 3.1.4.11]
  PLCB1 (101153613): 1-phosphatidylinositol 4,5-bisphosphate phosphodiesterase beta-1 isoform X1 [K05858; EC 3.1.4.11]
  PLCB4 (101154323): 1-phosphatidylinositol 4,5-bisphosphate phosphodiesterase beta-4 [K05858; EC 3.1.4.11]
  RAB11A (101128801): ras-related protein Rab-11A [K07904]
  ADCY6 (101139873): adenylate cyclase type 6 [K08046; EC 4.6.1.1]
  ADCY9 (101145410): adenylate cyclase type 9 [K08049; EC 4.6.1.1]
  VDR (101126712): vitamin D3 receptor isoform X1 [K08539]
  ESR1 (101138953): estrogen receptor isoform X1 [K08550]
  AP2A1 (101129303): AP-2 complex subunit alpha-1 isoform X1 [K11824]
  AP2A2 (101150031): AP-2 complex subunit alpha-2 isoform X1 [K11824]
  AP2B1 (101145548): AP-2 complex subunit beta isoform X1 [K11825]
  101146197: LOW QUALITY PROTEIN: AP-2 complex subunit beta-like [K11825]
  AP2M1 (101144425): AP-2 complex subunit mu [K11826]
  AP2S1 (101131346): AP-2 complex subunit sigma isoform X1 [K11827]
  KL (101127089): klotho [K14756; EC 3.2.1.31]
  CALB1 (101126913): calbindin [K14757]
  PRKCB (101150691): protein kinase [K19662; EC 2.7.11.13]
  PRKCG (101139074): protein kinase [K19663; EC 2.7.11.13]
  DNM2 (101138473): dynamin-2 [K23484; EC 3.6.5.5]
